# TSC22D4
Organism: Homo sapiens
Evidence: text mining, prediction, high-throughput screens or automatic expansion of pathway diagrams; not curated as such by hand
Identifier: Q9Y3Q8
Protein name: TSC22 domain family protein 4

Text-mined or predicted regulation:
Transcription factors without a cited paper, each regulates transcription of TSC22D4: CTCF, E2F4, EGR1, ETS1, FOXA1, PRDM14, TFAP2C [PAZAR, DoRothEA confidence D]
Phosphorylation at Ser49 by CDK5 [PhosphoNetworks]; STK17A [PhosphoNetworks]; WEE1 [PhosphoNetworks]
Phosphorylation at Ser62 by CDK5 [PhosphoNetworks]
Phosphorylation at Ser69 by WEE1 [PhosphoNetworks]
Phosphorylation at Thr139 by CDK5 [PhosphoNetworks]; WEE1 [PhosphoNetworks]
Phosphorylation at Thr157 by WEE1 [PhosphoNetworks]
Phosphorylation at Ser158 by CDK5 [PhosphoNetworks]
Phosphorylation at Thr211 by CDK5 [PhosphoNetworks]
Phosphorylation at Thr229 by CDK5 [PhosphoNetworks]
Phosphorylation at Ser263 by WEE1 [PhosphoNetworks]; PRKCD [PhosphoNetworks]
Phosphorylation at Ser264 by CDK5 [PhosphoNetworks]
Phosphorylation at Ser279 by CDK5 [PhosphoNetworks]; STK17A [PhosphoNetworks]